# Starch and sucrose metabolism - Schlesneria sphaerica
KEGG pathway sspe00500
Organism: Schlesneria sphaerica (Prokaryotes > Bacteria > Planctomycetota > Schlesneria)
Projected from a reference pathway through KEGG orthologs, so not all of it need apply to this organism.
Only part of this genome's gene assignments is listed here.
Class: Metabolism > Carbohydrate metabolism

[Trehalose biosynthesis, D-glucose-1P => trehalose (module M00565, partly present)]
Step 1: D-Glucose 1-phosphate => ADP-glucose. Reaction R00948.
Step 2: ADP-glucose => Amylose. ADP-glucose + Amylose <=> ADP + Amylose (R02421, EC 2.4.1.21). Catalysed by starch synthase: glgA (ACGY09_15150).
Step 3: Amylose <=> Starch (R02110, EC 2.4.1.18). Catalysed by 1,4-alpha-glucan branching enzyme: ACGY09_11870.
Step 4: Starch => Maltodextrin. Starch + n H2O <=> (n+1) Maltodextrin (R11261, EC 3.2.1.68). Catalysed by isoamylase: glgX (ACGY09_03945), glgX (ACGY09_09460).
Step 5: Maltodextrin <=> 1-alpha-D-[(1->4)-alpha-D-Glucosyl](n-1)-alpha-D-glucopyranoside. Reaction R01824.
Step 6: 1-alpha-D-[(1->4)-alpha-D-Glucosyl](n-1)-alpha-D-glucopyranoside => alpha,alpha-Trehalose. Reaction R11256.

[Glycogen degradation, glycogen => glucose-6P (module M00855, partly present)]
Step 1: Starch => D-Glucose 1-phosphate. Starch + Orthophosphate <=> Amylose + D-Glucose 1-phosphate (R02111, EC 2.4.1.1). Catalysed by glycogen phosphorylase: glgP (ACGY09_18245); 4-alpha-glucanotransferase: malQ (ACGY09_22785).
Step 2: D-Glucose 1-phosphate <=> D-Glucose 6-phosphate (R08639, EC 5.4.2.2). Catalysed by phosphoglucomutase: pgm (ACGY09_05390).

[Further reactions]
- D-Glucose 1-phosphate => CDP-glucose. CTP + D-Glucose 1-phosphate <=> Diphosphate + CDP-glucose (R00956, EC 2.7.7.33). Catalysed by glucose-1-phosphate cytidylyltransferase: rfbF (ACGY09_17830).
- Maltose => D-Glucose + Amylose. Amylose + n D-Glucose <=> n Maltose (R05196, EC 2.4.1.25). Catalysed by 4-alpha-glucanotransferase: malQ.
- Sucrose 6'-phosphate => Sucrose. Sucrose 6'-phosphate + H2O <=> Sucrose + Orthophosphate (R00805, EC 3.1.3.24). Catalysed by sucrose-6-phosphatase: ACGY09_23810.
- D-Fructose => D-Fructose 6-phosphate. ATP + D-Fructose <=> ADP + D-Fructose 6-phosphate (R00760, EC 2.7.1.4). Catalysed by fructokinase: ACGY09_08490.

[Modules complete in this genome]
- Glycogen biosynthesis, glucose-1P => glycogen/starch (M00854)
